Fatty Acid Degradation in unclassified Prevotella (metagenomic species pangenome msp_0980)
Subsystem of Gut microbiome atlas model msp_0980, a genome-scale metabolic model of unclassified Prevotella (metagenomic species pangenome msp_0980). It holds 9 reactions.
The model file names no subsystems; reactions are grouped by the subsystem or pathway that their identifiers have in BiGG, VMH, KEGG or MetaCyc, so a group may be only a fragment of its pathway.

1. Palmitoyl-CoA:oxygen 2-oxidoreductase (rxn00946), EC 1.3.3.6, 1.3.99.3, 1.3.99.13, 1.3.99.-
   FADH2 + (2E)-Hexadecenoyl-CoA -> FAD + Palmitoyl-CoA  (cytosol)

2. (S)-3-Hydroxybutanoyl-CoA hydro-lyase (rxn02167), EC 4.2.1.17
   (S)-3-Hydroxybutyryl-CoA <-> H2O + Crotonyl-CoA  (cytosol)

3. Butanoyl-CoA:oxygen 2-oxidoreductase (rxn00872), EC 1.3.3.6, 1.3.99.2, 1.3.99.3, 1.3.99.-
   Crotonyl-CoA + FADH2 -> FAD + Butyryl-CoA  (cytosol)

4. Octanoyl-CoA:oxygen 2-oxidoreductase (rxn02679), EC 1.3.3.6, 1.3.99.3, 1.3.99.13, 1.3.99.-
   FADH2 + (2E)-Octenoyl-CoA -> FAD + Octanoyl-CoA  (cytosol)

5. Lauroyl-CoA:(acceptor) 2,3-oxidoreductase (rxn02720), EC 1.3.3.6, 1.3.99.3, 1.3.99.13, 1.3.99.-
   FADH2 + (2E)-Dodecenoyl-CoA -> FAD + Lauroyl-CoA  (cytosol)

6. Tetradecanoyl-CoA:(acceptor) 2,3-oxidoreductase (rxn02803), EC 1.3.3.6, 1.3.99.3, 1.3.99.13, 1.3.99.-
   FADH2 + (2E)-Tetradecenoyl-CoA -> FAD + Myristoyl-CoA  (cytosol)

7. Hexanoyl-CoA:(acceptor) 2,3-oxidoreductase (rxn03251), EC 1.3.3.6, 1.3.99.2, 1.3.99.3, 1.3.99.13, 1.3.99.-
   FADH2 + (2E)-Hexenoyl-CoA -> FAD + Hexanoyl-CoA  (cytosol)

8. Decanoyl-CoA:(acceptor) 2,3-oxidoreductase (rxn03253), EC 1.3.3.6, 1.3.99.3, 1.3.99.13, 1.3.99.-
   FADH2 + (2E)-Decenoyl-CoA -> FAD + Decanoyl-CoA  (cytosol)

9. Rubredoxin:NAD+ oxidoreductase (rxn06071), EC 1.18.1.1, 1.18.1.4
   NAD + Reduced rubredoxin <-> NADH + H+ + Oxidized rubredoxin  (cytosol)